One subsystem of 1870987.3 (emmamglass/ProbioticsAndWomensHealth), a genome-scale metabolic model of Collinsella vaginalis: 15 reactions and 14 genes.
The model file names no subsystems; reactions are grouped by the subsystem or pathway that their identifiers have in BiGG, VMH, KEGG or MetaCyc, so a group may be only a fragment of its pathway.
Gene identifiers with a prefix, such as phx:KGNDJEFE_00507, appear to be sequence matches in KEGG and can belong to other species.

- L-Proline + NADP ⇌ 1-Pyrroline-5-carboxylate + NADPH + 2 H+ in the cytosol. 1-pyrroline-5-carboxylate reductase (EC 1.5.1.2), encoded by phx:KGNDJEFE_00507 or tphg:FUT81_06700.
- NAD + L-Proline ⇌ NADH + 2 H+ + 1-Pyrroline-5-carboxylate in the cytosol. 1-pyrroline-5-carboxylate reductase (EC 1.5.1.2), encoded by phx:KGNDJEFE_00507 or tphg:FUT81_06700.
- trans-4-Hydroxy-L-proline + NAD ⇌ 3-Hydroxy-L-1-pyrroline-5-carboxylate + NADH + 2 H+ in the cytosol. HPROa (EC 1.5.1.2), encoded by phx:KGNDJEFE_00507 or tphg:FUT81_06700.
- NADP + trans-4-Hydroxy-L-proline ⇌ NADPH + 2 H+ + 3-Hydroxy-L-1-pyrroline-5-carboxylate in the cytosol. L-hydroxyproline dehydrogenase (NADP) (EC 1.5.1.2), encoded by phx:KGNDJEFE_00507 or tphg:FUT81_06700.
- 4-Guanidinobutanamide + H2O → 4-Guanidinobutanoate + NH3 in the cytosol. 4-Guanidinobutanamide amidohydrolase (EC 3.5.1.4), encoded by vei:Veis_0353 or lagg:B0E33_10030.
- (2S,4R)-2-amino-4-hydroxypentanedioate + 2-Oxoglutarate ⇌ (2R)-2-hydroxy-4-oxopentanedioate + L-Glutamate in the cytosol. L-erythro-4-Hydroxyglutamate:2-oxoglutarate aminotransferase (EC 2.6.1.1, 2.6.1.23), encoded by gah:GAH_01030 or caer:CSV91_07405.
- L-Glutamate + N-Acetylornithine ⇌ Ornithine + N-Acetyl-L-glutamate in the cytosol. 2-N-acetyl-L-ornithine:L-glutamate N-acetyltransferase (EC 2.3.1.35), encoded by cgo:Corgl_1411.
- Ornithine + Carbamoylphosphate → Citrulline + Phosphate + H+ in the cytosol. Carbamoyl-phosphate:L-ornithine carbamoyltransferase (EC 2.1.3.3), encoded by caer:CSV91_01475.
- N-Acetyl-L-citrulline + H2O ⇌ Acetate + Citrulline in the cytosol. N-acetyl-L-citrulline amidohydrolase (EC 3.5.1.16), encoded by rpha:AMC79_PD00569.
- H2O + N-Acetylornithine ⇌ Acetate + Ornithine in the cytosol. 2-N-acetyl-L-ornithine amidohydrolase (EC 3.5.1.14, 3.5.1.16), encoded by rpha:AMC79_PD00569.
- Acetyl-CoA + L-Glutamate → CoA + H+ + N-Acetyl-L-glutamate in the cytosol. Amino-Acid N-Acetyltransferase (EC 2.3.1.1), encoded by cgo:Corgl_1411.
- ATP + L-Glutamate ⇌ ADP + L-Glutamyl 5-phosphate in the cytosol. ATP-L-glutamate 5-phosphotransferase (EC 2.7.2.11), encoded by caer:CSV91_03990.
- L-Glutamyl 5-phosphate + NADPH + H+ → L-Glutamate5-semialdehyde + NADP + Phosphate in the cytosol. Glutamate-5-Semialdehyde Dehydrogenase, Glyoxysome (EC 1.2.1.41), encoded by caer:CSV91_03980.
- H2O + L-Arginine → NH3 + Citrulline in the cytosol. ARGININE-DEIMINASE-RXN (EC 3.5.3.6), encoded by amic:Ami3637_09000 or caer:CSV91_01460.
- L-Proline → D-Proline in the cytosol. Proline Racemase (EC 5.1.1.4), encoded by apra:G3A50_21160.

Genes: cgo:Corgl_1411, phx:KGNDJEFE_00507, tphg:FUT81_06700, vei:Veis_0353, lagg:B0E33_10030, gah:GAH_01030, caer:CSV91_07405, caer:CSV91_03980, caer:CSV91_01475, rpha:AMC79_PD00569, caer:CSV91_03990, amic:Ami3637_09000, caer:CSV91_01460, apra:G3A50_21160

Subsystem: Arginine and proline metabolism